MapMan bin: Protein homeostasis > ubiquitin-proteasome system > ubiquitin-fold protein conjugation > Cullin-based ubiquitylation complexes > SKP1-CUL1-FBX (SCF) E3 ubiquitin ligase complexes > UBQ-E2-recruiting component RBX1
Species: Avicennia marina
Database: MapMan bin assignment (PLAZA 5.0)
Identifier: 19.2.2.8.1.3
Parent bin: Protein homeostasis > ubiquitin-proteasome system > ubiquitin-fold protein conjugation > Cullin-based ubiquitylation complexes > SKP1-CUL1-FBX (SCF) E3 ubiquitin ligase complexes

Genes assigned to this bin (2):
- MSTRG.10507
- MSTRG.26473
